Pathway: Fatty acid biosynthesis - Brumicola nitratireducens
KEGG pathway gni00061
Organism: Brumicola nitratireducens (Prokaryotes > Bacteria > other Gammaproteobacteria > Brumicola)
Derived from the reference map by orthology, which does not show that the pathway is active here.
Class: Metabolism > Lipid metabolism

[Fatty acid biosynthesis, elongation (module M00083, complete in this genome)]
Step 1: Acetyl-[acyl-carrier protein] + Malonyl-[acyl-carrier protein] => Acetoacetyl-[acp]. Acetyl-[acyl-carrier protein] + Malonyl-[acyl-carrier protein] <=> Acetoacetyl-[acp] + CO2 + Acyl-carrier protein (R04355, EC 2.3.1.179, 2.3.1.41). Catalysed by 3-oxoacyl-[acyl-carrier-protein] synthase I: fabB (GNIT_2203); 3-oxoacyl-[acyl-carrier-protein] synthase II: fabF (GNIT_1733).
Step 2: Acetoacetyl-[acp] <=> (3R)-3-Hydroxybutanoyl-[acyl-carrier protein]. (3R)-3-Hydroxybutanoyl-[acyl-carrier protein] + NADP+ <=> Acetoacetyl-[acp] + NADPH + H+ (R04533, EC 1.1.1.100). Catalysed by 3-oxoacyl-[acyl-carrier protein] reductase: fabG (GNIT_1731), GNIT_2385.
Step 3: (3R)-3-Hydroxybutanoyl-[acyl-carrier protein] <=> But-2-enoyl-[acyl-carrier protein]. (3R)-3-Hydroxybutanoyl-[acyl-carrier protein] <=> But-2-enoyl-[acyl-carrier protein] + H2O (R04428, EC 4.2.1.59). Catalysed by 3-hydroxyacyl-[acyl-carrier protein] dehydratase / trans-2-decenoyl-[acyl-carrier protein] isomerase: fabA (GNIT_1875); 3-hydroxyacyl-[acyl-carrier-protein] dehydratase: fabZ (GNIT_2447).
Step 4: But-2-enoyl-[acyl-carrier protein] <=> Butyryl-[acp]. Butyryl-[acp] + NAD+ <=> But-2-enoyl-[acyl-carrier protein] + NADH + H+ (R04429, EC 1.3.1.9). Catalysed by enoyl-[acyl-carrier protein] reductase / trans-2-enoyl-CoA reductase (NAD+): GNIT_0762.
Step 5: Butyryl-[acp] + Malonyl-[acyl-carrier protein] => 3-Oxohexanoyl-[acp]. Butyryl-[acp] + Malonyl-[acyl-carrier protein] <=> 3-Oxohexanoyl-[acp] + CO2 + Acyl-carrier protein (R04952, EC 2.3.1.179, 2.3.1.41). Catalysed by 3-oxoacyl-[acyl-carrier-protein] synthase I: fabB; 3-oxoacyl-[acyl-carrier-protein] synthase II: fabF.
Step 6: 3-Oxohexanoyl-[acp] <=> (3R)-3-Hydroxyhexanoyl-[acyl-carrier protein]. (3R)-3-Hydroxyhexanoyl-[acyl-carrier protein] + NADP+ <=> 3-Oxohexanoyl-[acp] + NADPH + H+ (R04953, EC 1.1.1.100). Catalysed by 3-oxoacyl-[acyl-carrier protein] reductase: fabG, GNIT_2385.
Step 7: (3R)-3-Hydroxyhexanoyl-[acyl-carrier protein] <=> trans-Hex-2-enoyl-[acp]. (3R)-3-Hydroxyhexanoyl-[acyl-carrier protein] <=> trans-Hex-2-enoyl-[acp] + H2O (R04954, EC 4.2.1.59). Catalysed by 3-hydroxyacyl-[acyl-carrier protein] dehydratase / trans-2-decenoyl-[acyl-carrier protein] isomerase: fabA; 3-hydroxyacyl-[acyl-carrier-protein] dehydratase: fabZ.
Step 8: trans-Hex-2-enoyl-[acp] <=> Hexanoyl-[acp]. Hexanoyl-[acp] + NAD+ <=> trans-Hex-2-enoyl-[acp] + NADH + H+ (R04955, EC 1.3.1.9). Catalysed by enoyl-[acyl-carrier protein] reductase / trans-2-enoyl-CoA reductase (NAD+): GNIT_0762.
Step 9: Hexanoyl-[acp] + Malonyl-[acyl-carrier protein] => 3-Oxooctanoyl-[acp]. Hexanoyl-[acp] + Malonyl-[acyl-carrier protein] <=> 3-Oxooctanoyl-[acp] + CO2 + Acyl-carrier protein (R04957, EC 2.3.1.179, 2.3.1.41). Catalysed by 3-oxoacyl-[acyl-carrier-protein] synthase I: fabB; 3-oxoacyl-[acyl-carrier-protein] synthase II: fabF.
Step 10: 3-Oxooctanoyl-[acp] <=> (3R)-3-Hydroxyoctanoyl-[acyl-carrier protein]. (3R)-3-Hydroxyoctanoyl-[acyl-carrier protein] + NADP+ <=> 3-Oxooctanoyl-[acp] + NADPH + H+ (R04536, EC 1.1.1.100). Catalysed by 3-oxoacyl-[acyl-carrier protein] reductase: fabG, GNIT_2385.
Step 11: (3R)-3-Hydroxyoctanoyl-[acyl-carrier protein] <=> trans-Oct-2-enoyl-[acp]. (3R)-3-Hydroxyoctanoyl-[acyl-carrier protein] <=> trans-Oct-2-enoyl-[acp] + H2O (R04537, EC 4.2.1.59). Catalysed by 3-hydroxyacyl-[acyl-carrier protein] dehydratase / trans-2-decenoyl-[acyl-carrier protein] isomerase: fabA; 3-hydroxyacyl-[acyl-carrier-protein] dehydratase: fabZ.
Step 12: trans-Oct-2-enoyl-[acp] <=> Octanoyl-[acp]. Octanoyl-[acp] + NAD+ <=> trans-Oct-2-enoyl-[acp] + NADH + H+ (R04958, EC 1.3.1.9). Catalysed by enoyl-[acyl-carrier protein] reductase / trans-2-enoyl-CoA reductase (NAD+): GNIT_0762.
Step 13: Octanoyl-[acp] + Malonyl-[acyl-carrier protein] => 3-Oxodecanoyl-[acp]. Octanoyl-[acp] + Malonyl-[acyl-carrier protein] <=> 3-Oxodecanoyl-[acp] + CO2 + Acyl-carrier protein (R04960, EC 2.3.1.179, 2.3.1.41). Catalysed by 3-oxoacyl-[acyl-carrier-protein] synthase I: fabB; 3-oxoacyl-[acyl-carrier-protein] synthase II: fabF.
Step 14: 3-Oxodecanoyl-[acp] <=> (3R)-3-Hydroxydecanoyl-[acyl-carrier protein]. (3R)-3-Hydroxydecanoyl-[acyl-carrier protein] + NADP+ <=> 3-Oxodecanoyl-[acp] + NADPH (R04534, EC 1.1.1.100). Catalysed by 3-oxoacyl-[acyl-carrier protein] reductase: fabG, GNIT_2385.
Step 15: (3R)-3-Hydroxydecanoyl-[acyl-carrier protein] <=> trans-Dec-2-enoyl-[acp]. (3R)-3-Hydroxydecanoyl-[acyl-carrier protein] <=> trans-Dec-2-enoyl-[acp] + H2O (R04535, EC 4.2.1.59). Catalysed by 3-hydroxyacyl-[acyl-carrier protein] dehydratase / trans-2-decenoyl-[acyl-carrier protein] isomerase: fabA; 3-hydroxyacyl-[acyl-carrier-protein] dehydratase: fabZ.
Step 16: trans-Dec-2-enoyl-[acp] <=> Decanoyl-[acp]. Decanoyl-[acp] + NAD+ <=> trans-Dec-2-enoyl-[acp] + NADH + H+ (R04961, EC 1.3.1.9). Catalysed by enoyl-[acyl-carrier protein] reductase / trans-2-enoyl-CoA reductase (NAD+): GNIT_0762.
Step 17: Decanoyl-[acp] + Malonyl-[acyl-carrier protein] => 3-Oxododecanoyl-[acp]. Decanoyl-[acp] + Malonyl-[acyl-carrier protein] <=> 3-Oxododecanoyl-[acp] + CO2 + Acyl-carrier protein (R04963, EC 2.3.1.179, 2.3.1.41). Catalysed by 3-oxoacyl-[acyl-carrier-protein] synthase I: fabB; 3-oxoacyl-[acyl-carrier-protein] synthase II: fabF.
Step 18: 3-Oxododecanoyl-[acp] <=> (3R)-3-Hydroxydodecanoyl-[acyl-carrier protein]. (3R)-3-Hydroxydodecanoyl-[acyl-carrier protein] + NADP+ <=> 3-Oxododecanoyl-[acp] + NADPH + H+ (R04964, EC 1.1.1.100). Catalysed by 3-oxoacyl-[acyl-carrier protein] reductase: fabG, GNIT_2385.
Step 19: (3R)-3-Hydroxydodecanoyl-[acyl-carrier protein] <=> trans-Dodec-2-enoyl-[acp]. (3R)-3-Hydroxydodecanoyl-[acyl-carrier protein] <=> trans-Dodec-2-enoyl-[acp] + H2O (R04965, EC 4.2.1.59). Catalysed by 3-hydroxyacyl-[acyl-carrier protein] dehydratase / trans-2-decenoyl-[acyl-carrier protein] isomerase: fabA; 3-hydroxyacyl-[acyl-carrier-protein] dehydratase: fabZ.
Step 20: trans-Dodec-2-enoyl-[acp] <=> Dodecanoyl-[acyl-carrier protein]. Dodecanoyl-[acyl-carrier protein] + NAD+ <=> trans-Dodec-2-enoyl-[acp] + NADH + H+ (R04724, EC 1.3.1.9). Catalysed by enoyl-[acyl-carrier protein] reductase / trans-2-enoyl-CoA reductase (NAD+): GNIT_0762.
Step 21: Dodecanoyl-[acyl-carrier protein] + Malonyl-[acyl-carrier protein] => 3-Oxotetradecanoyl-[acp]. Dodecanoyl-[acyl-carrier protein] + Malonyl-[acyl-carrier protein] <=> 3-Oxotetradecanoyl-[acp] + CO2 + Acyl-carrier protein (R04726, EC 2.3.1.179, 2.3.1.41). Catalysed by 3-oxoacyl-[acyl-carrier-protein] synthase I: fabB; 3-oxoacyl-[acyl-carrier-protein] synthase II: fabF.
Step 22: 3-Oxotetradecanoyl-[acp] <=> (3R)-3-Hydroxytetradecanoyl-[acyl-carrier protein]. (3R)-3-Hydroxytetradecanoyl-[acyl-carrier protein] + NADP+ <=> 3-Oxotetradecanoyl-[acp] + NADPH + H+ (R04566, EC 1.1.1.100). Catalysed by 3-oxoacyl-[acyl-carrier protein] reductase: fabG, GNIT_2385.
Step 23: (3R)-3-Hydroxytetradecanoyl-[acyl-carrier protein] <=> trans-Tetradec-2-enoyl-[acp]. (3R)-3-Hydroxytetradecanoyl-[acyl-carrier protein] <=> trans-Tetradec-2-enoyl-[acp] + H2O (R04568, EC 4.2.1.59). Catalysed by 3-hydroxyacyl-[acyl-carrier protein] dehydratase / trans-2-decenoyl-[acyl-carrier protein] isomerase: fabA; 3-hydroxyacyl-[acyl-carrier-protein] dehydratase: fabZ.
Step 24: trans-Tetradec-2-enoyl-[acp] <=> Tetradecanoyl-[acp]. Tetradecanoyl-[acp] + NAD+ <=> trans-Tetradec-2-enoyl-[acp] + NADH + H+ (R04966, EC 1.3.1.9). Catalysed by enoyl-[acyl-carrier protein] reductase / trans-2-enoyl-CoA reductase (NAD+): GNIT_0762.
Step 25: Tetradecanoyl-[acp] + Malonyl-[acyl-carrier protein] => 3-Oxohexadecanoyl-[acp]. Tetradecanoyl-[acp] + Malonyl-[acyl-carrier protein] <=> 3-Oxohexadecanoyl-[acp] + CO2 + Acyl-carrier protein (R04968, EC 2.3.1.179, 2.3.1.41). Catalysed by 3-oxoacyl-[acyl-carrier-protein] synthase I: fabB; 3-oxoacyl-[acyl-carrier-protein] synthase II: fabF.
Step 26: 3-Oxohexadecanoyl-[acp] <=> (3R)-3-Hydroxypalmitoyl-[acyl-carrier protein]. (3R)-3-Hydroxypalmitoyl-[acyl-carrier protein] + NADP+ <=> 3-Oxohexadecanoyl-[acp] + NADPH + H+ (R04543, EC 1.1.1.100). Catalysed by 3-oxoacyl-[acyl-carrier protein] reductase: fabG, GNIT_2385.
Step 27: (3R)-3-Hydroxypalmitoyl-[acyl-carrier protein] <=> trans-Hexadec-2-enoyl-[acp]. (3R)-3-Hydroxypalmitoyl-[acyl-carrier protein] <=> trans-Hexadec-2-enoyl-[acp] + H2O (R04544, EC 4.2.1.59). Catalysed by 3-hydroxyacyl-[acyl-carrier protein] dehydratase / trans-2-decenoyl-[acyl-carrier protein] isomerase: fabA; 3-hydroxyacyl-[acyl-carrier-protein] dehydratase: fabZ.
Step 28: trans-Hexadec-2-enoyl-[acp] <=> Hexadecanoyl-[acp]. Hexadecanoyl-[acp] + NAD+ <=> trans-Hexadec-2-enoyl-[acp] + NADH + H+ (R04969, EC 1.3.1.9). Catalysed by enoyl-[acyl-carrier protein] reductase / trans-2-enoyl-CoA reductase (NAD+): GNIT_0762.

[Fatty acid biosynthesis, initiation (module M00082, complete in this genome)]
Step 1: Acetyl-CoA <=> Malonyl-CoA. ATP + Acetyl-CoA + HCO3- <=> ADP + Orthophosphate + Malonyl-CoA (R00742, EC 6.4.1.2). Catalysed by acetyl-CoA carboxylase, biotin carboxylase subunit: accC (GNIT_3448); acetyl-CoA carboxylase carboxyl transferase subunit alpha: accA (GNIT_2442); acetyl-CoA carboxylase carboxyl transferase subunit beta: accD (GNIT_1444); acetyl-CoA carboxylase biotin carboxyl carrier protein: accB (GNIT_3447).
Step 2: Malonyl-CoA => Malonyl-[acyl-carrier protein]. Malonyl-CoA + Acyl-carrier protein <=> CoA + Malonyl-[acyl-carrier protein] (R01626, EC 2.3.1.39). Catalysed by [acyl-carrier-protein] S-malonyltransferase: fabD (GNIT_1730).
Step 3: From the substrate of step 1: Acetyl-CoA => Acetyl-[acyl-carrier protein]. Reaction R01624. No gene is listed for this step.
Step 4: Acetyl-[acyl-carrier protein] + Malonyl-[acyl-carrier protein] => Acetoacetyl-[acp]. Reaction R04355 (fabB, fabF), as in step 1 of module M00083.
  Alternative to steps 3-4: Acetyl-CoA + Malonyl-[acyl-carrier protein] => Acetoacetyl-[acp]. Acetyl-CoA + Malonyl-[acyl-carrier protein] <=> Acetoacetyl-[acp] + CoA + CO2 (R10707, EC 2.3.1.180). Catalysed by 3-oxoacyl-[acyl-carrier-protein] synthase III: fabH (GNIT_1729).

[Further reactions]
  Hexadecanoic acid => Palmitoyl-CoA. ATP + Hexadecanoic acid + CoA <=> AMP + Palmitoyl-CoA + Diphosphate (R01280, EC 6.2.1.3). Catalysed by long-chain-fatty-acid---CoA ligase: fadD (GNIT_0688), GNIT_1293, GNIT_1544, fadD (GNIT_2222), GNIT_3402.
  Acyl-[acyl-carrier protein] + Malonyl-[acyl-carrier protein] => 3-Oxoacyl-[acyl-carrier protein]. Acyl-[acyl-carrier protein] + Malonyl-[acyl-carrier protein] <=> 3-Oxoacyl-[acyl-carrier protein] + CO2 + Acyl-carrier protein (R02768, EC 2.3.1.179, 2.3.1.41). Catalysed by 3-oxoacyl-[acyl-carrier-protein] synthase I: fabB; 3-oxoacyl-[acyl-carrier-protein] synthase II: fabF.
  3-Oxoacyl-[acyl-carrier protein] <=> (3R)-3-Hydroxyacyl-[acyl-carrier protein]. (3R)-3-Hydroxyacyl-[acyl-carrier protein] + NADP+ <=> 3-Oxoacyl-[acyl-carrier protein] + NADPH + H+ (R02767, EC 1.1.1.100). Catalysed by 3-oxoacyl-[acyl-carrier protein] reductase: fabG, GNIT_2385.
  (3R)-3-Hydroxyacyl-[acyl-carrier protein] <=> trans-2,3-Dehydroacyl-[acyl-carrier protein]. (3R)-3-Hydroxyacyl-[acyl-carrier protein] <=> trans-2,3-Dehydroacyl-[acyl-carrier protein] + H2O (R10208, EC 4.2.1.59). Catalysed by 3-hydroxyacyl-[acyl-carrier protein] dehydratase / trans-2-decenoyl-[acyl-carrier protein] isomerase: fabA; 3-hydroxyacyl-[acyl-carrier-protein] dehydratase: fabZ.
  trans-2,3-Dehydroacyl-[acyl-carrier protein] <=> Acyl-[acyl-carrier protein]. Acyl-[acyl-carrier protein] + NAD+ <=> trans-2,3-Dehydroacyl-[acyl-carrier protein] + NADH + H+ (R01403, EC 1.3.1.9). Catalysed by enoyl-[acyl-carrier protein] reductase / trans-2-enoyl-CoA reductase (NAD+): GNIT_0762.
  Hexadecanoyl-[acp] + Malonyl-[acyl-carrier protein] => 3-Oxostearoyl-[acp]. Hexadecanoyl-[acp] + Malonyl-[acyl-carrier protein] <=> 3-Oxostearoyl-[acp] + Acyl-carrier protein + CO2 (R07762, EC 2.3.1.179, 2.3.1.41). Catalysed by 3-oxoacyl-[acyl-carrier-protein] synthase I: fabB; 3-oxoacyl-[acyl-carrier-protein] synthase II: fabF.
  3-Oxostearoyl-[acp] <=> (3R)-3-Hydroxyoctadecanoyl-[acyl-carrier protein]. 3-Oxostearoyl-[acp] + NADPH + H+ <=> (3R)-3-Hydroxyoctadecanoyl-[acyl-carrier protein] + NADP+ (R07763, EC 1.1.1.100). Catalysed by 3-oxoacyl-[acyl-carrier protein] reductase: fabG, GNIT_2385.
  (3R)-3-Hydroxyoctadecanoyl-[acyl-carrier protein] <=> (2E)-Octadecenoyl-[acp]. (3R)-3-Hydroxyoctadecanoyl-[acyl-carrier protein] <=> (2E)-Octadecenoyl-[acp] + H2O (R07764, EC 2.3.1.-, 4.2.1.-). Catalysed by 3-hydroxyacyl-[acyl-carrier-protein] dehydratase: fabZ.
  trans-Dec-2-enoyl-[acp] <=> cis-Dec-3-enoyl-[acp] (R07639, EC 5.3.3.14). Catalysed by 3-hydroxyacyl-[acyl-carrier protein] dehydratase / trans-2-decenoyl-[acyl-carrier protein] isomerase: fabA.
  Long-chain fatty acid => Long-chain acyl-CoA. ATP + Long-chain fatty acid + CoA <=> AMP + Diphosphate + Long-chain acyl-CoA (R00390, EC 6.2.1.3). Catalysed by long-chain-fatty-acid---CoA ligase: fadD, GNIT_1293, GNIT_1544, GNIT_3402.

[Other genes on the map]
  acpP (GNIT_1732): acyl carrier protein [K02078]
  GNIT_2865: phosphopantetheine-binding protein [K02078]

[Modules complete in this genome]
  beta-Oxidation, acyl-CoA synthesis (M00086)
  Fatty acid biosynthesis, initiation (M00082)
  Fatty acid biosynthesis, elongation (M00083)
